Isopentenyl diphosphate biosynthesis via DXP pathway in Gluconobacter wancherniae NBRC 103581

Class: Isoprenoid biosynthesis. Proteins placed by automatic annotation (unreviewed entries).

Sub-pathway: isopentenyl diphosphate from 1-deoxy-D-xylulose 5-phosphate
Step 1 of 6: 1-deoxy-D-xylulose-5-phosphate reductoisomerase (EC 1.1.1.267). Genes: dxr (GWA01_04670, A0A511B4F2)
  2-C-methyl-D-erythritol 4-phosphate + NADP(+) = 1-deoxy-D-xylulose 5-phosphate + NADPH + H(+) [RHEA:13717]
Step 3 of 6: 4-(cytidine 5'-diphospho)-2-C-methyl-D-erythritol kinase (EC 2.7.1.148). Genes: ispE (GWA01_19270, A0A511B8L5)
  4-CDP-2-C-methyl-D-erythritol + ATP = 4-CDP-2-C-methyl-D-erythritol 2-phosphate + ADP + H(+) [RHEA:18437]
Step 4 of 6: 2-C-methyl-D-erythritol 2,4-cyclodiphosphate synthase (EC 4.6.1.12); 2-C-methyl-D-erythritol 4-phosphate cytidylyltransferase (EC 2.7.7.60). Genes: ispDF (GWA01_03030, A0A511AZ17)
  4-CDP-2-C-methyl-D-erythritol 2-phosphate = 2-C-methyl-D-erythritol 2,4-cyclic diphosphate + CMP [RHEA:23864]
  2-C-methyl-D-erythritol 4-phosphate + CTP + H(+) = 4-CDP-2-C-methyl-D-erythritol + diphosphate [RHEA:13429]
Step 5 of 6: (E)-4-hydroxy-3-methylbut-2-enyl-diphosphate synthase (flavodoxin) (EC 1.17.7.3). Genes: ispG (GWA01_12040, A0A511AZ01)
  (2E)-4-hydroxy-3-methylbut-2-enyl diphosphate + oxidized [flavodoxin] + H2O + 2 H(+) = 2-C-methyl-D-erythritol 2,4-cyclic diphosphate + reduced [flavodoxin] [RHEA:43604]
Step 6 of 6: 4-hydroxy-3-methylbut-2-enyl diphosphate reductase (EC 1.17.7.4). Genes: ispH1 (GWA01_13620, A0A511B1B1)
  dimethylallyl diphosphate + 2 oxidized [2Fe-2S]-[ferredoxin] + H2O = (2E)-4-hydroxy-3-methylbut-2-enyl diphosphate + 2 reduced [2Fe-2S]-[ferredoxin] + 2 H(+) [RHEA:24825]
  isopentenyl diphosphate + 2 oxidized [2Fe-2S]-[ferredoxin] + H2O = (2E)-4-hydroxy-3-methylbut-2-enyl diphosphate + 2 reduced [2Fe-2S]-[ferredoxin] + 2 H(+) [RHEA:24488]
